Organism: Sparassis crispa. Proteins placed by automatic annotation (unreviewed entries).

Sub-pathway: L-histidine from 5-phospho-alpha-D-ribose 1-diphosphate
Step 1 of 9: ATP phosphoribosyltransferase (EC 2.4.2.17). Genes: SCP_0102070 (A0A401G5A0), SCP_0706050 (A0A401GT53)
  1-(5-phospho-beta-D-ribosyl)-ATP + diphosphate = 5-phospho-alpha-D-ribose 1-diphosphate + ATP [RHEA:18473]
Step 3 of 9: phosphoribosyl-AMP cyclohydrolase (EC 3.5.4.19); phosphoribosyl-ATP diphosphatase (EC 3.6.1.31); histidinol dehydrogenase (EC 1.1.1.23). Genes: SCP_0209030 (A0A401GC14)
  1-(5-phospho-beta-D-ribosyl)-5'-AMP + H2O = 1-(5-phospho-beta-D-ribosyl)-5-[(5-phospho-beta-D-ribosylamino)methylideneamino]imidazole-4-carboxamide [RHEA:20049]
  1-(5-phospho-beta-D-ribosyl)-ATP + H2O = 1-(5-phospho-beta-D-ribosyl)-5'-AMP + diphosphate + H(+) [RHEA:22828]
  L-histidinol + 2 NAD(+) + H2O = L-histidine + 2 NADH + 3 H(+) [RHEA:20641]
Step 4 of 9: 1-(5-phosphoribosyl)-5-[(5-phosphoribosylamino)methylideneamino]imidazole-4-carboxamide isomerase (EC 5.3.1.16). Genes: SCP_0504710 (A0A401GMH8)
  1-(5-phospho-beta-D-ribosyl)-5-[(5-phospho-beta-D-ribosylamino)methylideneamino]imidazole-4-carboxamide = 5-[(5-phospho-1-deoxy-D-ribulos-1-ylimino)methylamino]-1-(5-phospho-beta-D-ribosyl)imidazole-4-carboxamide [RHEA:15469]
Step 5 of 9: imidazole glycerol-phosphate synthase (EC 4.3.2.10); glutaminase (EC 3.5.1.2). Genes: SCP_0109000 (A0A401G793)
  5-[(5-phospho-1-deoxy-D-ribulos-1-ylimino)methylamino]-1-(5-phospho-beta-D-ribosyl)imidazole-4-carboxamide + L-glutamine = D-erythro-1-(imidazol-4-yl)glycerol 3-phosphate + 5-amino-1-(5-phospho-beta-D-ribosyl)imidazole-4-carboxamide + L-glutamate + H(+) [RHEA:24793]
  L-glutamine + H2O = L-glutamate + NH4(+) [RHEA:15889]
Step 6 of 9: imidazoleglycerol-phosphate dehydratase (EC 4.2.1.19). Genes: SCP_0404210 (A0A401GIU2)
  D-erythro-1-(imidazol-4-yl)glycerol 3-phosphate = 3-(imidazol-4-yl)-2-oxopropyl phosphate + H2O [RHEA:11040]
Step 8 of 9: histidinol-phosphatase (EC 3.1.3.15). Genes: SCP_0505790 (A0A401GMT7)
  L-histidinol phosphate + H2O = L-histidinol + phosphate [RHEA:14465]

Pathway: L-histidine biosynthesis (amino-acid biosynthesis) in Sparassis crispa.
